Gut microbiome atlas model msp_1870: Glycerolipid metabolism
Organism: unclassified Odoribacteraceae (metagenomic species pangenome msp_1870)
3 reactions.
The model file names no subsystems; reactions are grouped by the subsystem or pathway that their identifiers have in BiGG, VMH, KEGG or MetaCyc, so a group may be only a fragment of its pathway.

- NADH + H+ + D-Glyceraldehyde -> NAD + Glycerol in the cytosol. Glycerol:NAD+ oxidoreductase (EC 1.1.1.1, 1.1.1.2, 1.1.1.21, 1.1.1.72), no gene assigned.
- ATP + Glycerol -> ADP + Glycerol-3-phosphate in the cytosol. ATP:glycerol 3-phosphotransferase (EC 2.7.1.30), no gene assigned.
- NADPH + H+ + D-Glyceraldehyde -> NADP + Glycerol in the cytosol. Glycerol:NADP+ oxidoreductase (EC 1.1.1.1, 1.1.1.2, 1.1.1.21, 1.1.1.72), no gene assigned.